Pyruvate metabolism in Neisseria brasiliensis
Subsystem of 2666100.4 (emmamglass/PATHGENN), a genome-scale metabolic model of Neisseria brasiliensis. It holds 13 reactions and 18 genes.
The model file names no subsystems; reactions are grouped by the subsystem or pathway that their identifiers have in BiGG, VMH, KEGG or MetaCyc, so a group may be only a fragment of its pathway.
Identifiers like nbl:GJV52_09630 are KEGG genes, often of other species, which seem to stand in for this genome's matching genes.

- (R)-S-Lactoylglutathione + H2O ⇌ D-Lactate + GSH + H+ in the cytosol. Glyoxalase Ii (EC 3.1.2.6), encoded by nbl:GJV52_09630 or srg:XF24_00487 or nbl:GJV52_07185.
- (R)-S-Lactoylglutathione ⇌ GSH + 2-Oxopropanal in the cytosol. (R)-S-Lactoylglutathione methylglyoxal-lyase (isomerizing) (EC 4.4.1.5), encoded by far:ABE41_008000 or nbl:GJV52_02400.
- 2-Oxopropanal + H2O + NAD ⇌ NADH + Pyruvate + 2 H+ in the cytosol. Aldehyde Dehydrogenase (EC 1.2.1.22, 1.2.1.23, 1.2.1.3), encoded by nbl:GJV52_06830.
- CoA + Pyruvate ⇌ Acetyl-CoA + Formate in the cytosol. Pyruvate Formate Lyase (EC 2.3.1.54), encoded by nbl:GJV52_10040 or salg:BS332_16400.
- H2O + Acetyl-CoA → CoA + Acetate + H+ in the cytosol. Acetyl-CoA hydrolase (EC 3.1.2.1), encoded by rle:pRL90030.
- NADP + L-Malate ⇌ NADPH + CO2 + Pyruvate in the cytosol. Malate Dehydrogenase (Oxaloacetate Decarboxylating) (Nadp+) (EC 1.1.1.40), encoded by nbl:GJV52_01470.
- NTP + Pyruvate ⇌ NDP + Phosphoenolpyruvate + H+ in the cytosol. NTP:pyruvate O2-phosphotransferase (EC 2.7.1.40), encoded by nbl:GJV52_06215.
- H2O + CO2 + Phosphoenolpyruvate ⇌ Phosphate + Oxaloacetate + H+ in the cytosol. Phosphoenolpyruvate Carboxylase (EC 4.1.1.31), encoded by nbl:GJV52_03880.
- FAD + L-Malate ⇌ Oxaloacetate + FADH2 in the cytosol. (S)-Malate:(acceptor) oxidoreductase (EC 1.1.5.4), encoded by nbl:GJV52_04860 or acti:UA75_05545.
- NAD + D-Lactate ⇌ NADH + Pyruvate + H+ in the cytosol. D-Lactate Dehydrogenase (EC 1.1.1.28), encoded by nbl:GJV52_00935.
- H2O + ATP + Pyruvate → Phosphate + AMP + Phosphoenolpyruvate + 3 H+ in the cytosol. ATP:pyruvate, water phosphotransferase (EC 2.7.9.2), encoded by nbl:GJV52_08630.
- 2 Cytochrome c3+ + L-Lactate ⇌ Pyruvate + 2 H+ + 2 Cytochrome c2+ in the cytosol. L-Lactate Dehydrogenase (Ferricytochrome) (EC 1.1.2.3), encoded by nbl:GJV52_05840 or spiu:SPICUR_03650.
- L-Lactaldehyde + H2O + NAD ⇌ L-Lactate + NADH + 2 H+ in the cytosol. (S)-lactaldehyde:NAD+ oxidoreductase (EC 1.2.1.-, 1.2.1.21, 1.2.1.22), encoded by nbl:GJV52_06830.